Organism: Gossypium raimondii
Source: PlantRegMap
Method: promoter scan with the factor's binding motif, no further support

Genes with the motif in their promoter (341):
Gorai.001G004300, Gorai.001G027500, Gorai.001G030900, Gorai.001G045900, Gorai.001G055100, Gorai.001G064300, Gorai.001G071300, Gorai.001G086800, Gorai.001G113900, Gorai.001G135300, Gorai.001G138600, Gorai.001G153400, Gorai.001G158600, Gorai.001G159500, Gorai.001G159700, Gorai.001G199400, Gorai.001G199600, Gorai.001G199700, Gorai.001G204700, Gorai.001G218900, Gorai.001G223200, Gorai.001G229500, Gorai.001G237300, Gorai.001G247000, Gorai.001G250800,
Gorai.001G274800, Gorai.002G008000, Gorai.002G014900, Gorai.002G020000, Gorai.002G052900, Gorai.002G064700, Gorai.002G072900, Gorai.002G073000, Gorai.002G078200, Gorai.002G084700, Gorai.002G107500, Gorai.002G126800, Gorai.002G130600, Gorai.002G132000, Gorai.002G180800, Gorai.002G193700, Gorai.002G195500, Gorai.002G218900, Gorai.002G224900, Gorai.002G242300, Gorai.002G258000, Gorai.002G259200, Gorai.003G002900, Gorai.003G005100, Gorai.003G007300,
Gorai.003G028300, Gorai.003G047300, Gorai.003G060900, Gorai.003G077300, Gorai.003G077600, Gorai.003G118500, Gorai.003G139000, Gorai.003G139400, Gorai.003G141200, Gorai.003G145400, Gorai.003G147300, Gorai.003G152100, Gorai.003G155700, Gorai.004G000700, Gorai.004G020300, Gorai.004G064200, Gorai.004G078500, Gorai.004G081700, Gorai.004G083900, Gorai.004G090900, Gorai.004G101100, Gorai.004G130100, Gorai.004G133000, Gorai.004G134400, Gorai.004G135000,
Gorai.004G138100, Gorai.004G143600, Gorai.004G154800, Gorai.004G156200, Gorai.004G157100, Gorai.004G163600, Gorai.004G172300, Gorai.004G174200, Gorai.004G178500, Gorai.004G200500, Gorai.004G213300, Gorai.004G234500, Gorai.004G244400, Gorai.004G251900, Gorai.004G252700, Gorai.004G253200, Gorai.004G276200, Gorai.004G280400, Gorai.004G288200, Gorai.004G291400, Gorai.005G003500, Gorai.005G009600, Gorai.005G019000, Gorai.005G023200, Gorai.005G024900,
Gorai.005G038800, Gorai.005G050900, Gorai.005G057500, Gorai.005G068100, Gorai.005G085600, Gorai.005G086000, Gorai.005G087000, Gorai.005G087200, Gorai.005G088000, Gorai.005G099200, Gorai.005G105000, Gorai.005G110500, Gorai.005G124900, Gorai.005G141700, Gorai.005G145200, Gorai.005G148900, Gorai.005G155600, Gorai.005G166400, Gorai.005G176000, Gorai.005G182600, Gorai.005G188600, Gorai.005G197300, Gorai.005G211400, Gorai.005G223600, Gorai.005G225100,
Gorai.005G225300, Gorai.005G245200, Gorai.005G269200, Gorai.006G002800, Gorai.006G018600, Gorai.006G023600, Gorai.006G065600, Gorai.006G071300, Gorai.006G071800, Gorai.006G083500, Gorai.006G092100, Gorai.006G107000, Gorai.006G111800, Gorai.006G116400, Gorai.006G116800, Gorai.006G137700, Gorai.006G147000, Gorai.006G155900, Gorai.006G164100, Gorai.006G169900, Gorai.006G194300, Gorai.006G206400, Gorai.006G252600, Gorai.006G270300, Gorai.007G089400,
Gorai.007G090200, Gorai.007G104800, Gorai.007G106000, Gorai.007G113300, Gorai.007G128700, Gorai.007G130800, Gorai.007G135900, Gorai.007G137800, Gorai.007G141500, Gorai.007G193500, Gorai.007G234900, Gorai.007G269600, Gorai.007G269700, Gorai.007G270200, Gorai.007G270600, Gorai.007G276200, Gorai.007G278200, Gorai.007G281400, Gorai.007G292600, Gorai.007G301800, Gorai.007G313200, Gorai.007G330900, Gorai.007G358700, Gorai.007G378700, Gorai.008G058100,
Gorai.008G070200, Gorai.008G070900, Gorai.008G079200, Gorai.008G087300, Gorai.008G104000, Gorai.008G104900, Gorai.008G145800, Gorai.008G152100, Gorai.008G167100, Gorai.008G167200, Gorai.008G171100, Gorai.008G198700, Gorai.008G226300, Gorai.008G232500, Gorai.008G238200, Gorai.008G252500, Gorai.008G262000, Gorai.008G277600, Gorai.009G012100, Gorai.009G013900, Gorai.009G018900, Gorai.009G034700, Gorai.009G051800, Gorai.009G058800, Gorai.009G070800,
Gorai.009G072400, Gorai.009G092900, Gorai.009G093900, Gorai.009G102300, Gorai.009G107200, Gorai.009G109000, Gorai.009G109400, Gorai.009G117000, Gorai.009G119300, Gorai.009G123200, Gorai.009G144000, Gorai.009G157800, Gorai.009G167500, Gorai.009G183900, Gorai.009G184000, Gorai.009G186000, Gorai.009G196600, Gorai.009G209300, Gorai.009G211000, Gorai.009G236400, Gorai.009G242100, Gorai.009G261700, Gorai.009G265400, Gorai.009G277200, Gorai.009G281300,
Gorai.009G285500, Gorai.009G286700, Gorai.009G294100, Gorai.009G325400, Gorai.009G327800, Gorai.009G342000, Gorai.009G343700, Gorai.009G356800, Gorai.009G357300, Gorai.009G368700, Gorai.009G371700, Gorai.009G389400, Gorai.009G389700, Gorai.009G416100, Gorai.009G419400, Gorai.009G438800, Gorai.009G448800, Gorai.009G456400, Gorai.010G001100, Gorai.010G008400, Gorai.010G011400, Gorai.010G012600, Gorai.010G026300, Gorai.010G026700, Gorai.010G045600,
Gorai.010G056000, Gorai.010G063800, Gorai.010G071600, Gorai.010G083000, Gorai.010G111000, Gorai.010G115800, Gorai.010G118300, Gorai.010G118900, Gorai.010G132100, Gorai.010G139200, Gorai.010G139700, Gorai.010G150300, Gorai.010G193700, Gorai.011G009600, Gorai.011G015600, Gorai.011G029900, Gorai.011G030600, Gorai.011G040800, Gorai.011G047600, Gorai.011G048200, Gorai.011G052900, Gorai.011G095100, Gorai.011G098100, Gorai.011G124900, Gorai.011G138100,
Gorai.011G147200, Gorai.011G148900, Gorai.011G152000, Gorai.011G155900, Gorai.011G161900, Gorai.011G166200, Gorai.011G200300, Gorai.011G209300, Gorai.011G222900, Gorai.011G231600, Gorai.011G236300, Gorai.011G250500, Gorai.011G250600, Gorai.011G263000, Gorai.011G263500, Gorai.011G273700, Gorai.011G276300, Gorai.011G288200, Gorai.011G294700, Gorai.012G004600, Gorai.012G018800, Gorai.012G028100, Gorai.012G040500, Gorai.012G042300, Gorai.012G044900,
Gorai.012G046700, Gorai.012G047500, Gorai.012G050600, Gorai.012G110900, Gorai.012G122400, Gorai.012G130800, Gorai.012G159900, Gorai.012G170300, Gorai.012G176600, Gorai.012G180200, Gorai.013G011200, Gorai.013G013700, Gorai.013G023400, Gorai.013G039400, Gorai.013G043600, Gorai.013G060900, Gorai.013G065700, Gorai.013G113800, Gorai.013G154000, Gorai.013G168300, Gorai.013G178900, Gorai.013G187200, Gorai.013G188200, Gorai.013G205000, Gorai.013G205600,
Gorai.013G210300, Gorai.013G210400, Gorai.013G210600, Gorai.013G210700, Gorai.013G219000, Gorai.013G219200, Gorai.013G238600, Gorai.013G249900, Gorai.013G252800, Gorai.013G257900, Gorai.013G260100, Gorai.013G265800, Gorai.013G268900, Gorai.N007400, Gorai.N016100, Gorai.N018800

Regulon: Gorai.008G293300 targets
